Xylene degradation - Ideonella dechloratans
KEGG pathway idc00622
Organism: Ideonella dechloratans (Prokaryotes > Bacteria > Betaproteobacteria > Ideonella)
Projected from a reference pathway through KEGG orthologs, so not all of it need apply to this organism.
Class: Metabolism > Xenobiotics biodegradation and metabolism

## Catechol meta-cleavage, catechol => acetyl-CoA / 4-methylcatechol => propanoyl-CoA (module M00569, complete in this genome)
1) Catechol => 2-Hydroxymuconate semialdehyde. Catechol + Oxygen <=> 2-Hydroxymuconate semialdehyde (R00816, EC 1.13.11.2). Catalysed by catechol 2,3-dioxygenase: LRM40_19545.
2) 2-Hydroxymuconate semialdehyde => 2-Hydroxymuconate. 2-Hydroxymuconate semialdehyde + NAD+ + H2O <=> 2-Hydroxymuconate + NADH + H+ (R02762, EC 1.2.1.85). Catalysed by aminomuconate-semialdehyde/2-hydroxymuconate-6-semialdehyde dehydrogenase: LRM40_19560.
3) 2-Hydroxymuconate <=> gamma-Oxalocrotonate (R03966, EC 5.3.2.6). Catalysed by 4-oxalocrotonate tautomerase: LRM40_19590.
4) gamma-Oxalocrotonate => 2-Hydroxy-2,4-pentadienoate. gamma-Oxalocrotonate <=> 2-Hydroxy-2,4-pentadienoate + CO2 (R02602, EC 4.1.1.77). Catalysed by 2-oxo-3-hexenedioate decarboxylase: dmpH (LRM40_19575).
Alternative to steps 2-4: 2-Hydroxymuconate semialdehyde => 2-Hydroxy-2,4-pentadienoate. 2-Hydroxy-2,4-pentadienoate + Formate <=> 2-Hydroxymuconate semialdehyde + H2O (R02604, EC 3.7.1.9). Catalysed by 2-hydroxymuconate-semialdehyde hydrolase: LRM40_19565.
5) 2-Hydroxy-2,4-pentadienoate => 4-Hydroxy-2-oxopentanoate. 2-Hydroxy-2,4-pentadienoate + H2O <=> 4-Hydroxy-2-oxopentanoate (R02601, EC 4.2.1.80). Catalysed by 2-keto-4-pentenoate hydratase: LRM40_09385; 2-oxopent-4-enoate/cis-2-oxohex-4-enoate hydratase: dmpE (LRM40_19570).
6) 4-Hydroxy-2-oxopentanoate => Pyruvate + Acetaldehyde. Acetaldehyde + Pyruvate <=> 4-Hydroxy-2-oxopentanoate (R00750, EC 4.1.3.39). Catalysed by 4-hydroxy-2-oxovalerate/4-hydroxy-2-oxohexanoate aldolase: dmpG (LRM40_19585).
7) Acetaldehyde <=> Acetyl-CoA. Acetaldehyde + CoA + NAD+ <=> Acetyl-CoA + NADH + H+ (R00228, EC 1.2.1.10). Catalysed by acetaldehyde/propanal dehydrogenase: LRM40_19580.
8) New starting compound: 4-Methylcatechol => 2-Hydroxy-5-methyl-cis,cis-muconic semialdehyde. 4-Methylcatechol + Oxygen <=> 2-Hydroxy-5-methyl-cis,cis-muconic semialdehyde (R05295, EC 1.13.11.2). Catalysed by catechol 2,3-dioxygenase: LRM40_19545.
9) 2-Hydroxy-5-methyl-cis,cis-muconic semialdehyde => 2-Hydroxy-5-methyl-cis,cis-muconate. 2-Hydroxy-5-methyl-cis,cis-muconic semialdehyde + NAD+ + H2O <=> 2-Hydroxy-5-methyl-cis,cis-muconate + NADH + H+ (R05353, EC 1.2.1.85). Catalysed by aminomuconate-semialdehyde/2-hydroxymuconate-6-semialdehyde dehydrogenase: LRM40_19560.
10) 2-Hydroxy-5-methyl-cis,cis-muconate <=> 2-Oxo-5-methyl-cis-muconate (R05389, EC 5.3.2.6). Catalysed by 4-oxalocrotonate tautomerase: LRM40_19590.
11) 2-Oxo-5-methyl-cis-muconate => 2-Hydroxy-cis-hex-2,4-dienoate. 2-Oxo-5-methyl-cis-muconate <=> 2-Hydroxy-cis-hex-2,4-dienoate + CO2 (R05374, EC 4.1.1.77). Catalysed by 2-oxo-3-hexenedioate decarboxylase: dmpH.
Alternative to steps 9-11: 2-Hydroxy-5-methyl-cis,cis-muconic semialdehyde => 2-Hydroxy-cis-hex-2,4-dienoate. 2-Hydroxy-5-methyl-cis,cis-muconic semialdehyde + H2O <=> Formate + 2-Hydroxy-cis-hex-2,4-dienoate (R05865, EC 3.7.1.9). Catalysed by 2-hydroxymuconate-semialdehyde hydrolase: LRM40_19565.
12) 2-Hydroxy-cis-hex-2,4-dienoate => 4-Hydroxy-2-oxohexanoic acid. 2-Hydroxy-cis-hex-2,4-dienoate + H2O <=> 4-Hydroxy-2-oxohexanoic acid (R05864, EC 4.2.1.132). Catalysed by 2-oxopent-4-enoate/cis-2-oxohex-4-enoate hydratase: dmpE.
13) 4-Hydroxy-2-oxohexanoic acid => Pyruvate + Propanal. Propanal + Pyruvate <=> 4-Hydroxy-2-oxohexanoic acid (R05298, EC 4.1.3.43). Catalysed by 4-hydroxy-2-oxovalerate/4-hydroxy-2-oxohexanoate aldolase: dmpG.
14) Propanal <=> Propanoyl-CoA. Propanal + NAD+ + CoA <=> Propanoyl-CoA + NADH + H+ (R09097, EC 1.2.1.87). Catalysed by acetaldehyde/propanal dehydrogenase: LRM40_19580.

## Further reactions
p-Cymene => p-Cumic alcohol. p-Cymene + Oxygen + 2 Reduced ferredoxin + 2 H+ <=> p-Cumic alcohol + 2 Oxidized ferredoxin + H2O (R05266, EC 1.14.15.25). Catalysed by p-cymene methyl-monooxygenase electron transfer component: LRM40_19635.
2,3-Dihydroxytoluene => 2-Hydroxy-6-keto-2,4-heptadienoate. 2,3-Dihydroxytoluene + Oxygen <=> 2-Hydroxy-6-keto-2,4-heptadienoate (R04089, EC 1.13.11.2). Catalysed by catechol 2,3-dioxygenase: LRM40_19545.

## Modules complete in this genome
Catechol meta-cleavage, catechol => acetyl-CoA / 4-methylcatechol => propanoyl-CoA (M00569)
